Pyridoxal 5'-phosphate salvage in Bizionia myxarmorum

Class: Cofactor metabolism. Proteins placed by automatic annotation (unreviewed entries).

Sub-pathway: pyridoxal 5'-phosphate from pyridoxine 5'-phosphate
Step 1 of 1: pyridoxal 5'-phosphate synthase (EC 1.4.3.5). Genes: pdxH (ES674_08995, A0A5D0RGB8)
  pyridoxine 5'-phosphate + O2 = pyridoxal 5'-phosphate + H2O2 [RHEA:15149]
  pyridoxamine 5'-phosphate + O2 + H2O = pyridoxal 5'-phosphate + H2O2 + NH4(+) [RHEA:15817]
